Organism: Stappia taiwanensis. Proteins placed by automatic annotation (unreviewed entries).

Sub-pathway: (S)-dihydroorotate from bicarbonate
Step 1 of 3: carbamoyl-phosphate synthase (glutamine-hydrolyzing) (EC 6.3.5.5); glutaminase (EC 3.5.1.2). Genes: carA (H1W37_05820, A0A838XRG2)
  hydrogencarbonate + L-glutamine + 2 ATP + H2O = carbamoyl phosphate + L-glutamate + 2 ADP + phosphate + 2 H(+) [RHEA:18633]
  L-glutamine + H2O = L-glutamate + NH4(+) [RHEA:15889]
Step 1 of 3: carbamoyl-phosphate synthase (glutamine-hydrolyzing) (EC 6.3.5.5); carbamoyl-phosphate synthase (ammonia) (EC 6.3.4.16). Genes: carB (H1W37_05840, A0A838XWE8)
  hydrogencarbonate + L-glutamine + 2 ATP + H2O = carbamoyl phosphate + L-glutamate + 2 ADP + phosphate + 2 H(+) [RHEA:18633]
  hydrogencarbonate + NH4(+) + 2 ATP = carbamoyl phosphate + 2 ADP + phosphate + 2 H(+) [RHEA:18029]
Step 2 of 3: aspartate carbamoyltransferase (EC 2.1.3.2). Genes: pyrB (H1W37_03450, A0A838XJI7)
  carbamoyl phosphate + L-aspartate = N-carbamoyl-L-aspartate + phosphate + H(+) [RHEA:20013]
Step 3 of 3: dihydroorotase (EC 3.5.2.3). Genes: pyrC (H1W37_19570, A0A838Y4I3)
  (S)-dihydroorotate + H2O = N-carbamoyl-L-aspartate + H(+) [RHEA:24296]

Sub-pathway: orotate from (S)-dihydroorotate (quinone route)
Step 1 of 1: dihydroorotate dehydrogenase (quinone) (EC 1.3.5.2). Genes: pyrD (H1W37_10890, A0A838XSY0)
  (S)-dihydroorotate + a quinone = orotate + a quinol [RHEA:30187]

Sub-pathway: UMP from orotate
Step 1 of 2: orotate phosphoribosyltransferase (EC 2.4.2.10). Genes: pyrE (H1W37_02915, A0A838XUC6)
  orotidine 5'-phosphate + diphosphate = orotate + 5-phospho-alpha-D-ribose 1-diphosphate [RHEA:10380]
Step 2 of 2: orotidine-5'-phosphate decarboxylase (EC 4.1.1.23). Genes: pyrF (H1W37_09455, A0A838XTK9)
  orotidine 5'-phosphate + H(+) = UMP + CO2 [RHEA:11596]

Not placed at a step:
Member. Genes: pyrD (H1W37_19580, A0A838XTV2)
  (S)-dihydroorotate + A = orotate + AH2 [RHEA:18073]

Pathway: UMP biosynthesis via de novo pathway (pyrimidine metabolism) in Stappia taiwanensis.
